Galactose metabolism in Steroidobacter denitrificans

Class: Carbohydrate metabolism. Proteins placed by automatic annotation (unreviewed entries).

Member: UDP-glucose 4-epimerase (EC 5.1.3.2). Genes: ACG33_10030 (A0A127FCW0)
  UDP-alpha-D-glucose = UDP-alpha-D-galactose [RHEA:22168]
